Glycogen biosynthesis in Microbacterium lemovicicum

Class: Glycan biosynthesis. Proteins placed by automatic annotation (unreviewed entries).

Member: glucose-1-phosphate adenylyltransferase (EC 2.7.7.27). Genes: glgC (CVS47_01262, A0A3S9W9B9)
  alpha-D-glucose 1-phosphate + ATP + H(+) = ADP-alpha-D-glucose + diphosphate [RHEA:12120]
Member: maltokinase (EC 2.7.1.175). Genes: mak1 (CVS47_01809, A0A3Q9J2Q0)
  D-maltose + ATP = alpha-maltose 1-phosphate + ADP + H(+) [RHEA:31915]
Other members. Genes: glgB (CVS47_01623, A0A3Q9J011)
